Pathway: Carbon fixation in photosynthetic organisms - Gordonia sp. KTR9
KEGG pathway gor00710
Organism: Gordonia sp. KTR9 (Prokaryotes > Bacteria > Actinomycetota > Gordonia)
Derived from the reference map by orthology, which does not show that the pathway is active here.
Class: Metabolism > Energy metabolism

CAM (Crassulacean acid metabolism), dark (module M00168, complete in this genome)
Step 1: Phosphoenolpyruvate + CO2 => Oxaloacetate. Orthophosphate + Oxaloacetate <=> H2O + Phosphoenolpyruvate + CO2 (R00345, EC 4.1.1.31). Catalysed by phosphoenolpyruvate carboxylase: KTR9_2286.
Step 2: Oxaloacetate => (S)-Malate. (S)-Malate + NAD+ <=> Oxaloacetate + NADH + H+ (R00342, EC 1.1.1.37). Catalysed by malate dehydrogenase: KTR9_2656.

Reductive pentose phosphate cycle (Calvin cycle) (module M00165, partly present)
Step 1: CO2 + D-Ribulose 1,5-bisphosphate => 3-Phospho-D-glycerate. Reaction R00024. No gene is listed for this step.
Step 2: 3-Phospho-D-glycerate => 3-Phospho-D-glyceroyl phosphate. ATP + 3-Phospho-D-glycerate <=> ADP + 3-Phospho-D-glyceroyl phosphate (R01512, EC 2.7.2.3). Catalysed by phosphoglycerate kinase: KTR9_2283.
Step 3: 3-Phospho-D-glyceroyl phosphate => D-Glyceraldehyde 3-phosphate. D-Glyceraldehyde 3-phosphate + Orthophosphate + NAD+ <=> 3-Phospho-D-glyceroyl phosphate + NADH + H+ (R01061, EC 1.2.1.12). Catalysed by glyceraldehyde 3-phosphate dehydrogenase (phosphorylating): KTR9_2282.
Step 4: D-Glyceraldehyde 3-phosphate <=> Glycerone phosphate (R01015, EC 5.3.1.1). Catalysed by triosephosphate isomerase (TIM): KTR9_2284.
Step 5: D-Glyceraldehyde 3-phosphate + Glycerone phosphate => D-Fructose 1,6-bisphosphate. D-Fructose 1,6-bisphosphate <=> Glycerone phosphate + D-Glyceraldehyde 3-phosphate (R01068, EC 4.1.2.13). Catalysed by fructose-bisphosphate aldolase, class II: KTR9_3988.
Step 6: D-Fructose 1,6-bisphosphate => D-Fructose 6-phosphate. D-Fructose 1,6-bisphosphate + H2O <=> D-Fructose 6-phosphate + Orthophosphate (R00762, EC 3.1.3.11). Catalysed by fructose-1,6-bisphosphatase II: KTR9_1634.
Step 7: D-Fructose 6-phosphate + D-Glyceraldehyde 3-phosphate <=> D-Erythrose 4-phosphate + D-Xylulose 5-phosphate (R01067, EC 2.2.1.1). Catalysed by transketolase: KTR9_1098, KTR9_1099, KTR9_2291.
Step 8: D-Erythrose 4-phosphate + Glycerone phosphate => Sedoheptulose 1,7-bisphosphate. Sedoheptulose 1,7-bisphosphate <=> Glycerone phosphate + D-Erythrose 4-phosphate (R01829, EC 4.1.2.13). Catalysed by fructose-bisphosphate aldolase, class II: KTR9_3988.
Step 9: From the product of step 7: D-Erythrose 4-phosphate + D-Fructose 6-phosphate => Sedoheptulose 7-phosphate + D-Glyceraldehyde 3-phosphate. Sedoheptulose 7-phosphate + D-Glyceraldehyde 3-phosphate <=> D-Erythrose 4-phosphate + D-Fructose 6-phosphate (R08575, EC 2.2.1.2). Catalysed by transaldolase: KTR9_2290.
Step 10: From the product of step 8: Sedoheptulose 1,7-bisphosphate => Sedoheptulose 7-phosphate. Reaction R01845. No gene is listed for this step.
Step 11: Sedoheptulose 7-phosphate + D-Glyceraldehyde 3-phosphate <=> D-Ribose 5-phosphate + D-Xylulose 5-phosphate (R01641, EC 2.2.1.1). Catalysed by transketolase: KTR9_1098, KTR9_1099, KTR9_2291.
Step 12: D-Ribose 5-phosphate <=> D-Ribulose 5-phosphate (R01056, EC 5.3.1.6). Catalysed by ribose 5-phosphate isomerase B: KTR9_1971.
Step 13: From the product of step 11: D-Xylulose 5-phosphate => D-Ribulose 5-phosphate. D-Ribulose 5-phosphate <=> D-Xylulose 5-phosphate (R01529, EC 5.1.3.1). Catalysed by ribulose-phosphate 3-epimerase: KTR9_2272.
Step 14: D-Ribulose 5-phosphate => D-Ribulose 1,5-bisphosphate. Reaction R01523. No gene is listed for this step.

Modules complete in this genome
CAM (Crassulacean acid metabolism), dark (M00168)
